# Riboflavin metabolism - Chlorobaculum parvum
KEGG pathway cpc00740
Organism: Chlorobaculum parvum (Prokaryotes > Bacteria > Chlorobiota > Chlorobaculum)
Projected from a reference pathway through KEGG orthologs, so not all of it need apply to this organism.
Class: Metabolism > Metabolism of cofactors and vitamins

[Riboflavin biosynthesis, plants and bacteria, GTP => riboflavin/FMN/FAD (module M00125, partly present)]
1. GTP => 2,5-Diamino-6-(5-phospho-D-ribosylamino)pyrimidin-4(3H)-one. GTP + 4 H2O <=> Formate + 2,5-Diamino-6-(5-phospho-D-ribosylamino)pyrimidin-4(3H)-one + 2 Orthophosphate (R00425, EC 3.5.4.25). Catalysed by 3,4-dihydroxy 2-butanone 4-phosphate synthase / GTP cyclohydrolase II: Cpar_1519.
2. 2,5-Diamino-6-(5-phospho-D-ribosylamino)pyrimidin-4(3H)-one => 5-Amino-6-(5'-phosphoribosylamino)uracil. 2,5-Diamino-6-(5-phospho-D-ribosylamino)pyrimidin-4(3H)-one + H2O <=> 5-Amino-6-(5'-phosphoribosylamino)uracil + Ammonia (R03459, EC 3.5.4.26). Catalysed by diaminohydroxyphosphoribosylaminopyrimidine deaminase / 5-amino-6-(5-phosphoribosylamino)uracil reductase: Cpar_0710.
3. 5-Amino-6-(5'-phosphoribosylamino)uracil => 5-Amino-6-(5'-phospho-D-ribitylamino)uracil. 5-Amino-6-(5'-phospho-D-ribitylamino)uracil + NADP+ <=> 5-Amino-6-(5'-phosphoribosylamino)uracil + NADPH + H+ (R03458, EC 1.1.1.193). Catalysed by diaminohydroxyphosphoribosylaminopyrimidine deaminase / 5-amino-6-(5-phosphoribosylamino)uracil reductase: Cpar_0710.
4. 5-Amino-6-(5'-phospho-D-ribitylamino)uracil => 5-Amino-6-(1-D-ribitylamino)uracil. Reaction R07280. No gene is listed for this step.
5. New starting compound: D-Ribulose 5-phosphate => L-3,4-Dihydroxybutan-2-one 4-phosphate. D-Ribulose 5-phosphate <=> L-3,4-Dihydroxybutan-2-one 4-phosphate + Formate (R07281, EC 4.1.99.12). Catalysed by 3,4-dihydroxy 2-butanone 4-phosphate synthase / GTP cyclohydrolase II: Cpar_1519.
6. 5-Amino-6-(1-D-ribitylamino)uracil + L-3,4-Dihydroxybutan-2-one 4-phosphate => 6,7-Dimethyl-8-(D-ribityl)lumazine. 5-Amino-6-(1-D-ribitylamino)uracil + L-3,4-Dihydroxybutan-2-one 4-phosphate <=> 6,7-Dimethyl-8-(D-ribityl)lumazine + 2 H2O + Orthophosphate (R04457, EC 2.5.1.78). Catalysed by 6,7-dimethyl-8-ribityllumazine synthase: Cpar_1913.
7. 6,7-Dimethyl-8-(D-ribityl)lumazine => Riboflavin. 2 6,7-Dimethyl-8-(D-ribityl)lumazine <=> Riboflavin + 5-Amino-6-(1-D-ribitylamino)uracil (R00066, EC 2.5.1.9). Catalysed by riboflavin synthase: Cpar_1317.
8. Riboflavin => FMN. ATP + Riboflavin <=> ADP + FMN (R00549, EC 2.7.1.26). Catalysed by riboflavin kinase / FMN adenylyltransferase: Cpar_1790.
9. FMN => FAD. ATP + FMN <=> Diphosphate + FAD (R00161, EC 2.7.7.2). Catalysed by riboflavin kinase / FMN adenylyltransferase: Cpar_1790.

[Further reactions]
Reduced FMN => Dimethylbenzimidazole. Reduced FMN + Oxygen <=> Dimethylbenzimidazole + D-Erythrose 4-phosphate + H2O (R09083, EC 1.13.11.79). Catalysed by 5,6-dimethylbenzimidazole synthase: Cpar_1182.
